A KEGG organism pathway
Organism: Moraxella cuniculi (Prokaryotes > Bacteria > other Gammaproteobacteria > Moraxella)
The steps and any description are KEGG's general ones. This genome's genes are matched to them by orthology.

[Reactions]
- 5-Oxopentanoate <=> Glutarate. 5-Oxopentanoate + NAD+ + H2O <=> Glutarate + NADH + H+ (R02401, EC 1.2.1.20). Catalysed by succinate-semialdehyde dehydrogenase / glutarate-semialdehyde dehydrogenase: gabD (NCTC10297_00213).
- Crotonoyl-CoA => (S)-3-Hydroxybutanoyl-CoA. (S)-3-Hydroxybutanoyl-CoA <=> Crotonoyl-CoA + H2O (R03026, EC 4.2.1.17). Catalysed by 3-hydroxyacyl-CoA dehydrogenase / enoyl-CoA hydratase / 3-hydroxybutyryl-CoA epimerase / enoyl-CoA isomerase: fadB (NCTC10297_00567).
- (S)-3-Hydroxybutanoyl-CoA <=> Acetoacetyl-CoA. (S)-3-Hydroxybutanoyl-CoA + NAD+ <=> Acetoacetyl-CoA + NADH + H+ (R01975, EC 1.1.1.35). Catalysed by 3-hydroxyacyl-CoA dehydrogenase / enoyl-CoA hydratase / 3-hydroxybutyryl-CoA epimerase / enoyl-CoA isomerase: fadB.
- Acetoacetyl-CoA => Acetyl-CoA. 2 Acetyl-CoA <=> CoA + Acetoacetyl-CoA (R00238, EC 2.3.1.9). Catalysed by acetyl-CoA C-acetyltransferase: fadI (NCTC10297_01997).
- [Dihydrolipoyllysine-residue succinyltransferase] S-glutaryldihydrolipoyllysine => Glutaryl-CoA. Glutaryl-CoA + Enzyme N6-(dihydrolipoyl)lysine <=> CoA + [Dihydrolipoyllysine-residue succinyltransferase] S-glutaryldihydrolipoyllysine (R02571, EC 2.3.1.61). Catalysed by 2-oxoglutarate dehydrogenase E2 component (dihydrolipoamide succinyltransferase): sucB (NCTC10297_00456).
- Enzyme N6-(dihydrolipoyl)lysine => Enzyme N6-(lipoyl)lysine. Enzyme N6-(dihydrolipoyl)lysine + NAD+ <=> Enzyme N6-(lipoyl)lysine + NADH + H+ (R07618, EC 1.8.1.4). Catalysed by dihydrolipoyl dehydrogenase: lpd (NCTC10297_00455).

The pathway described above: Lysine degradation - Moraxella cuniculi
KEGG pathway mcun00310
Class: Metabolism > Amino acid metabolism
